Glycerol degradation via glycerol kinase pathway in Candidatus Hakubella thermalkaliphila

Class: Polyol metabolism. Proteins placed by automatic annotation (unreviewed entries).

Sub-pathway: sn-glycerol 3-phosphate from glycerol
Step 1 of 1: glycerol kinase (EC 2.7.1.30). Genes: glpK (HKBW3S33_00134, A0A6V8NYV9), glpK (HKBW3S33_00133, A0A6V8P2L5), glpK (HKBW3S33_01449, A0A6V8P5X3), glpK (HKBW3S33_00145, A0A6V8Q8S0)
  glycerol + ATP = sn-glycerol 3-phosphate + ADP + H(+) [RHEA:21644]

Sub-pathway: glycerone phosphate from sn-glycerol 3-phosphate (anaerobic route)
Step 1 of 1: glycerol-3-phosphate dehydrogenase (EC 1.1.5.3). Genes: HKBW3S33_01448 (A0A6V8PAS8)
  a quinone + sn-glycerol 3-phosphate = dihydroxyacetone phosphate + a quinol [RHEA:18977]

Not placed at a step:
Other members. Genes: HKBW3S34_00268 (A0A6V8Q0E7)
